3-deoxy-D-manno-octulosonate biosynthesis in Bisbaumannia pacifica

Class: Carbohydrate biosynthesis. Proteins placed by automatic annotation (unreviewed entries).

Sub-pathway: 3-deoxy-D-manno-octulosonate from D-ribulose 5-phosphate
Step 2 of 3: 3-deoxy-8-phosphooctulonate synthase (EC 2.5.1.55). Genes: kdsA (HPA02_32780, A0A510XEN7)
  D-arabinose 5-phosphate + phosphoenolpyruvate + H2O = 3-deoxy-alpha-D-manno-2-octulosonate-8-phosphate + phosphate [RHEA:14053]
